EMBL GEMs Acetobacter nitrogenifigens DSM 23921 LMG 23498: Methylglyoxal Metabolism
Organism: Acetobacter nitrogenifigens DSM 23921 LMG 23498
5 reactions and 8 genes.
The model file names no subsystems; reactions are grouped by the subsystem or pathway that their identifiers have in BiGG, VMH, KEGG or MetaCyc, so a group may be only a fragment of its pathway.

1. Methylglyoxal synthase, EC 4.2.3.3
   Dihydroxyacetone phosphate => Methylglyoxal + Phosphate  (cytosol)
   Genes: none (spontaneous)

2. Aldose reductase (methylglyoxal), EC 1.1.1.-
   H+ + Methylglyoxal + NADPH => Acetol + NADP+  (cytosol)
   Genes: WP_026396763.1 or WP_026397075.1 or WP_026397116.1 or WP_026397975.1

3. L-Lactaldehyde:NADP+ 1-oxidoreductase, EC 1.2.1.49
   H+ + Methylglyoxal + NADPH => L-Lactaldehyde + NADP+  (cytosol)
   Genes: WP_026398924.1

4. Lactoylglutathione lyase, EC 4.4.1.5
   Reduced glutathione + Methylglyoxal => (R)-S-Lactoylglutathione  (cytosol)
   Genes: WP_026396834.1

5. Hydroxyacylglutathione hydrolase, EC 3.1.2.6
   H2O + (R)-S-Lactoylglutathione => Reduced glutathione + H+ + D-Lactate  (cytosol)
   Genes: WP_026397103.1 or WP_026398042.1